lgals9
Organism: Xenopus tropicalis

Receptors in cell-cell communication lists:
1. XB5734592: listed by ConnectomeDB2025; inferred from the human pair; PMID 30120235
2. bcr: listed by ConnectomeDB2025; inferred from the human pair; PMID 30120235
3. cd180: listed by ConnectomeDB2025; inferred from the human pair; PMID 34369876
4. cd40: listed by ConnectomeDB2025; inferred from the human pair; PMID 22685601
5. cd44: listed by ConnectomeDB2025; inferred from the human pair; PMID 25065622
6. havcr1: listed by ConnectomeDB2025; inferred from the human pair; PMID 16286920
7. iqgap3: listed by ConnectomeDB2025; inferred from the human pair; PMID 34369876
8. peli2: listed by ConnectomeDB2025; inferred from the human pair; PMID 28394331
9. ptprc: listed by ConnectomeDB2025; inferred from the human pair; PMID 30120235
10. vsir: listed by ConnectomeDB2025; inferred from the human pair; PMID 33329552